ADNP2
Organism: Homo sapiens
Evidence: text mining, prediction, high-throughput screens or automatic expansion of pathway diagrams; not curated as such by hand
Identifier: Q6IQ32
Protein name: Activity-dependent neuroprotector homeobox protein 2

Text-mined or predicted regulation:
1. Transcription factors without a cited paper, each regulates transcription of ADNP2: CEBPA, EGR1, ETS1, FOS, FOXA1, GATA3, MITF, TP53 [PAZAR, DoRothEA confidence D]; JUND, USF2 [ENCODE-proximal]